Pathway: Glycerophospholipid metabolism - Candidatus Sulfuricurvum sp. RIFRC-1
KEGG pathway sulr00564
Organism: Candidatus Sulfuricurvum sp. RIFRC-1 (Prokaryotes > Bacteria > Campylobacterota > Sulfuricurvum)
Genes are placed on KEGG's reference pathway by orthology. The organism may not use every step.
Class: Metabolism > Lipid metabolism

Phosphatidylethanolamine (PE) biosynthesis, PA => PS => PE (module M00093, complete in this genome)
1. Phosphatidate => CDP-diacylglycerol. CTP + Phosphatidate <=> Diphosphate + CDP-diacylglycerol (R01799, EC 2.7.7.41). Catalysed by phosphatidate cytidylyltransferase: B649_00350.
2. CDP-diacylglycerol => Phosphatidylserine. CDP-diacylglycerol + L-Serine <=> CMP + Phosphatidylserine (R01800, EC 2.7.8.8). Catalysed by CDP-diacylglycerol---serine O-phosphatidyltransferase: B649_02740, B649_09055.
3. Phosphatidylserine => Phosphatidylethanolamine. Phosphatidylserine <=> Phosphatidylethanolamine + CO2 (R02055, EC 4.1.1.65). Catalysed by phosphatidylserine decarboxylase: B649_07265, B649_09060.

Further reactions
* 1,2-Diacyl-sn-glycerol => Phosphatidate. ATP + 1,2-Diacyl-sn-glycerol <=> ADP + Phosphatidate (R02240, EC 2.7.1.107). Catalysed by diacylglycerol kinase (ATP): B649_05740.
* sn-Glycerol 3-phosphate <=> Glycerone phosphate. sn-Glycerol 3-phosphate + NAD+ <=> Glycerone phosphate + NADH + H+ (R00842, EC 1.1.1.94). Catalysed by glycerol-3-phosphate dehydrogenase (NAD(P)+): gpsA (B649_07975).
* 1-Acyl-sn-glycerol 3-phosphate => Phosphatidate. Phosphatidate + CoA <=> 1-Acyl-sn-glycerol 3-phosphate + Acyl-CoA (R02241, EC 2.3.1.51). Catalysed by 1-acyl-sn-glycerol-3-phosphate acyltransferase: B649_01780.
* sn-Glycerol 3-phosphate <=> Glycerone phosphate. sn-Glycerol 3-phosphate + NADP+ <=> Glycerone phosphate + NADPH + H+ (R00844, EC 1.1.1.94). Catalysed by glycerol-3-phosphate dehydrogenase (NAD(P)+): gpsA.
* sn-Glycerol 3-phosphate => 1-Acyl-sn-glycerol 3-phosphate. Acyl phosphate + sn-Glycerol 3-phosphate <=> 1-Acyl-sn-glycerol 3-phosphate + Orthophosphate (R12241, EC 2.3.1.275). Catalysed by acyl phosphate:glycerol-3-phosphate acyltransferase: B649_02155.
* 2-Acyl-sn-glycero-3-phosphoethanolamine => Phosphatidylethanolamine. Acyl-[acyl-carrier protein] + 2-Acyl-sn-glycero-3-phosphoethanolamine <=> Acyl-carrier protein + Phosphatidylethanolamine (R04864, EC 2.3.1.40). Catalysed by acyl-[acyl-carrier-protein]-phospholipid O-acyltransferase / long-chain-fatty-acid--[acyl-carrier-protein] ligase: B649_11460.
* CDP-diacylglycerol => Phosphatidylglycerophosphate. CDP-diacylglycerol + sn-Glycerol 3-phosphate <=> CMP + Phosphatidylglycerophosphate (R01801, EC 2.7.8.5). Catalysed by CDP-diacylglycerol---glycerol-3-phosphate 3-phosphatidyltransferase: B649_07495.
* Phosphatidylglycerophosphate => Phosphatidylglycerol. Phosphatidylglycerophosphate + H2O <=> Phosphatidylglycerol + Orthophosphate (R02029, EC 3.1.3.27). Catalysed by phosphatidylglycerophosphatase A: B649_03235.

Modules complete in this genome
* Phosphatidylethanolamine (PE) biosynthesis, PA => PS => PE (M00093)
